# Ribosome biogenesis in eukaryotes - Schistocerca gregaria (desert locust) (part 7 of 8)
KEGG pathway sgre03008
Organism: Schistocerca gregaria (desert locust) (Eukaryotes > Animals > Insects > other Insecta)
Derived from the reference map by orthology, which does not show that the pathway is active here.

## Genes
* 126327138: large subunit 28S/25S ribosomal RNA [K01982]
* 126327139: large subunit 28S/25S ribosomal RNA [K01982]
* 126327140: large subunit 28S/25S ribosomal RNA [K01982]
* 126327141: large subunit 28S/25S ribosomal RNA [K01982]
* 126327142: large subunit 28S/25S ribosomal RNA [K01982]
* 126327143: large subunit 28S/25S ribosomal RNA [K01982]
* 126327145: large subunit 28S/25S ribosomal RNA [K01982]
* 126327146: large subunit 28S/25S ribosomal RNA [K01982]
* 126327147: large subunit 28S/25S ribosomal RNA [K01982]
* 126327148: large subunit 28S/25S ribosomal RNA [K01982]
* 126327149: large subunit 28S/25S ribosomal RNA [K01982]
* 126327159: large subunit 28S/25S ribosomal RNA [K01982]
* 126327160: large subunit 28S/25S ribosomal RNA [K01982]
* 126327161: large subunit 28S/25S ribosomal RNA [K01982]
* 126327162: large subunit 28S/25S ribosomal RNA [K01982]
* 126327171: large subunit 28S/25S ribosomal RNA [K01982]
* 126327172: large subunit 28S/25S ribosomal RNA [K01982]
* 126327173: large subunit 28S/25S ribosomal RNA [K01982]
* 126327216: large subunit 28S/25S ribosomal RNA [K01982]
* 126327218: large subunit 28S/25S ribosomal RNA [K01982]
* 126327225: large subunit 28S/25S ribosomal RNA [K01982]
* 126327226: large subunit 28S/25S ribosomal RNA [K01982]
* 126327227: large subunit 28S/25S ribosomal RNA [K01982]
* 126327242: large subunit 28S/25S ribosomal RNA [K01982]
* 126327245: large subunit 28S/25S ribosomal RNA [K01982]
* 126327246: large subunit 28S/25S ribosomal RNA [K01982]
* 126327247: large subunit 28S/25S ribosomal RNA [K01982]
* 126327248: large subunit 28S/25S ribosomal RNA [K01982]
* 126327249: large subunit 28S/25S ribosomal RNA [K01982]
* 126327250: large subunit 28S/25S ribosomal RNA [K01982]
* 126327269: large subunit 28S/25S ribosomal RNA [K01982]
* 126327270: large subunit 28S/25S ribosomal RNA [K01982]
* 126327271: large subunit 28S/25S ribosomal RNA [K01982]
* 126327272: large subunit 28S/25S ribosomal RNA [K01982]
* 126327273: large subunit 28S/25S ribosomal RNA [K01982]
* 126327274: large subunit 28S/25S ribosomal RNA [K01982]
* 126327276: large subunit 28S/25S ribosomal RNA [K01982]
* 126327278: large subunit 28S/25S ribosomal RNA [K01982]
* 126327309: large subunit 28S/25S ribosomal RNA [K01982]
* 126327310: large subunit 28S/25S ribosomal RNA [K01982]
* 126327311: large subunit 28S/25S ribosomal RNA [K01982]
* 126327312: large subunit 28S/25S ribosomal RNA [K01982]
* 126327313: large subunit 28S/25S ribosomal RNA [K01982]
* 126327314: large subunit 28S/25S ribosomal RNA [K01982]
* 126327315: large subunit 28S/25S ribosomal RNA [K01982]
* 126327317: large subunit 28S/25S ribosomal RNA [K01982]
* 126327319: large subunit 28S/25S ribosomal RNA [K01982]
* 126327320: large subunit 28S/25S ribosomal RNA [K01982]
* 126327321: large subunit 28S/25S ribosomal RNA [K01982]
* 126327322: large subunit 28S/25S ribosomal RNA [K01982]
* 126327323: large subunit 28S/25S ribosomal RNA [K01982]
* 126327389: large subunit 28S/25S ribosomal RNA [K01982]
* 126327390: large subunit 28S/25S ribosomal RNA [K01982]
* 126327391: large subunit 28S/25S ribosomal RNA [K01982]
* 126327397: large subunit 28S/25S ribosomal RNA [K01982]
* 126327398: large subunit 28S/25S ribosomal RNA [K01982]
* 126327399: large subunit 28S/25S ribosomal RNA [K01982]
* 126327400: large subunit 28S/25S ribosomal RNA [K01982]
* 126327402: large subunit 28S/25S ribosomal RNA [K01982]
* 126327404: large subunit 28S/25S ribosomal RNA [K01982]
* 126327405: large subunit 28S/25S ribosomal RNA [K01982]
* 126327406: large subunit 28S/25S ribosomal RNA [K01982]
* 126327407: large subunit 28S/25S ribosomal RNA [K01982]
* 126327408: large subunit 28S/25S ribosomal RNA [K01982]
* 126327409: large subunit 28S/25S ribosomal RNA [K01982]
* 126327410: large subunit 28S/25S ribosomal RNA [K01982]
* 126327457: large subunit 28S/25S ribosomal RNA [K01982]
* 126327460: large subunit 28S/25S ribosomal RNA [K01982]
* 126327461: large subunit 28S/25S ribosomal RNA [K01982]
* 126327462: large subunit 28S/25S ribosomal RNA [K01982]
* 126327463: large subunit 28S/25S ribosomal RNA [K01982]
* 126327464: large subunit 28S/25S ribosomal RNA [K01982]
* 126327466: large subunit 28S/25S ribosomal RNA [K01982]
* 126327470: large subunit 28S/25S ribosomal RNA [K01982]
* 126327475: large subunit 28S/25S ribosomal RNA [K01982]
* 126327476: large subunit 28S/25S ribosomal RNA [K01982]
* 126327477: large subunit 28S/25S ribosomal RNA [K01982]
* 126327489: large subunit 28S/25S ribosomal RNA [K01982]
* 126327490: large subunit 28S/25S ribosomal RNA [K01982]
* 126327491: large subunit 28S/25S ribosomal RNA [K01982]
* 126327503: large subunit 28S/25S ribosomal RNA [K01982]
* 126327504: large subunit 28S/25S ribosomal RNA [K01982]
* 126327505: large subunit 28S/25S ribosomal RNA [K01982]
* 126327506: large subunit 28S/25S ribosomal RNA [K01982]
* 126327531: large subunit 28S/25S ribosomal RNA [K01982]
* 126327532: large subunit 28S/25S ribosomal RNA [K01982]
* 126327533: large subunit 28S/25S ribosomal RNA [K01982]
* 126327534: large subunit 28S/25S ribosomal RNA [K01982]
* 126327535: large subunit 28S/25S ribosomal RNA [K01982]
* 126327537: large subunit 28S/25S ribosomal RNA [K01982]
* 126327538: large subunit 28S/25S ribosomal RNA [K01982]
* 126327539: large subunit 28S/25S ribosomal RNA [K01982]
* 126327561: large subunit 28S/25S ribosomal RNA [K01982]
* 126327562: large subunit 28S/25S ribosomal RNA [K01982]
* 126327563: large subunit 28S/25S ribosomal RNA [K01982]
* 126327564: large subunit 28S/25S ribosomal RNA [K01982]
* 126327566: large subunit 28S/25S ribosomal RNA [K01982]
* 126327567: large subunit 28S/25S ribosomal RNA [K01982]
* 126327568: large subunit 28S/25S ribosomal RNA [K01982]
* 126327569: large subunit 28S/25S ribosomal RNA [K01982]
* 126327570: large subunit 28S/25S ribosomal RNA [K01982]
* 126327571: large subunit 28S/25S ribosomal RNA [K01982]
* 126327696: large subunit 28S/25S ribosomal RNA [K01982]
* 126327697: large subunit 28S/25S ribosomal RNA [K01982]
* 126327704: large subunit 28S/25S ribosomal RNA [K01982]
* 126327708: large subunit 28S/25S ribosomal RNA [K01982]
* 126327738: large subunit 28S/25S ribosomal RNA [K01982]
* 126327739: large subunit 28S/25S ribosomal RNA [K01982]
* 126327740: large subunit 28S/25S ribosomal RNA [K01982]
* 126327741: large subunit 28S/25S ribosomal RNA [K01982]
* 126327742: large subunit 28S/25S ribosomal RNA [K01982]
* 126327743: large subunit 28S/25S ribosomal RNA [K01982]
* 126327744: large subunit 28S/25S ribosomal RNA [K01982]
* 126327745: large subunit 28S/25S ribosomal RNA [K01982]
* 126327747: large subunit 28S/25S ribosomal RNA [K01982]
* 126327748: large subunit 28S/25S ribosomal RNA [K01982]
* 126327749: large subunit 28S/25S ribosomal RNA [K01982]
* 126327750: large subunit 28S/25S ribosomal RNA [K01982]
* 126327751: large subunit 28S/25S ribosomal RNA [K01982]
* 126327752: large subunit 28S/25S ribosomal RNA [K01982]
* 126327753: large subunit 28S/25S ribosomal RNA [K01982]
* 126327754: large subunit 28S/25S ribosomal RNA [K01982]
* 126327755: large subunit 28S/25S ribosomal RNA [K01982]
* 126327756: large subunit 28S/25S ribosomal RNA [K01982]
* 126327758: large subunit 28S/25S ribosomal RNA [K01982]
* 126327759: large subunit 28S/25S ribosomal RNA [K01982]
* 126327760: large subunit 28S/25S ribosomal RNA [K01982]
* 126327761: large subunit 28S/25S ribosomal RNA [K01982]
* 126327762: large subunit 28S/25S ribosomal RNA [K01982]
* 126327763: large subunit 28S/25S ribosomal RNA [K01982]
* 126327764: large subunit 28S/25S ribosomal RNA [K01982]
* 126327765: large subunit 28S/25S ribosomal RNA [K01982]
* 126327766: large subunit 28S/25S ribosomal RNA [K01982]
* 126327767: large subunit 28S/25S ribosomal RNA [K01982]
* 126327769: large subunit 28S/25S ribosomal RNA [K01982]
* 126327770: large subunit 28S/25S ribosomal RNA [K01982]
* 126327771: large subunit 28S/25S ribosomal RNA [K01982]
* 126327772: large subunit 28S/25S ribosomal RNA [K01982]
* 126327773: large subunit 28S/25S ribosomal RNA [K01982]
* 126327837: large subunit 28S/25S ribosomal RNA [K01982]
* 126327839: large subunit 28S/25S ribosomal RNA [K01982]
* 126327840: large subunit 28S/25S ribosomal RNA [K01982]
* 126327841: large subunit 28S/25S ribosomal RNA [K01982]
* 126327842: large subunit 28S/25S ribosomal RNA [K01982]
* 126327843: large subunit 28S/25S ribosomal RNA [K01982]
* 126327844: large subunit 28S/25S ribosomal RNA [K01982]
* 126327845: large subunit 28S/25S ribosomal RNA [K01982]
* 126327859: large subunit 28S/25S ribosomal RNA [K01982]
* 126327861: large subunit 28S/25S ribosomal RNA [K01982]
* 126327863: large subunit 28S/25S ribosomal RNA [K01982]
* 126327864: large subunit 28S/25S ribosomal RNA [K01982]
* 126327865: large subunit 28S/25S ribosomal RNA [K01982]
* 126327866: large subunit 28S/25S ribosomal RNA [K01982]
* 126327867: large subunit 28S/25S ribosomal RNA [K01982]
* 126327885: large subunit 28S/25S ribosomal RNA [K01982]
* 126327886: large subunit 28S/25S ribosomal RNA [K01982]
* 126327887: large subunit 28S/25S ribosomal RNA [K01982]
* 126327888: large subunit 28S/25S ribosomal RNA [K01982]
* 126327960: large subunit 28S/25S ribosomal RNA [K01982]
* 126327961: large subunit 28S/25S ribosomal RNA [K01982]
* 126327962: large subunit 28S/25S ribosomal RNA [K01982]
* 126327973: large subunit 28S/25S ribosomal RNA [K01982]
* 126327974: large subunit 28S/25S ribosomal RNA [K01982]
* 126327975: large subunit 28S/25S ribosomal RNA [K01982]
* 126327985: large subunit 28S/25S ribosomal RNA [K01982]
* 126327988: large subunit 28S/25S ribosomal RNA [K01982]
* 126328109: large subunit 28S/25S ribosomal RNA [K01982]
* 126328111: large subunit 28S/25S ribosomal RNA [K01982]
* 126328134: large subunit 28S/25S ribosomal RNA [K01982]
* 126328135: large subunit 28S/25S ribosomal RNA [K01982]
* 126328136: large subunit 28S/25S ribosomal RNA [K01982]
* 126328137: large subunit 28S/25S ribosomal RNA [K01982]
* 126328138: large subunit 28S/25S ribosomal RNA [K01982]
* 126328140: large subunit 28S/25S ribosomal RNA [K01982]
* 126328141: large subunit 28S/25S ribosomal RNA [K01982]
* 126328142: large subunit 28S/25S ribosomal RNA [K01982]
* 126328143: large subunit 28S/25S ribosomal RNA [K01982]
* 126328153: large subunit 28S/25S ribosomal RNA [K01982]
* 126328154: large subunit 28S/25S ribosomal RNA [K01982]
* 126328155: large subunit 28S/25S ribosomal RNA [K01982]
* 126328165: large subunit 28S/25S ribosomal RNA [K01982]
* 126328166: large subunit 28S/25S ribosomal RNA [K01982]
* 126328167: large subunit 28S/25S ribosomal RNA [K01982]
* 126328168: large subunit 28S/25S ribosomal RNA [K01982]
* 126328178: large subunit 28S/25S ribosomal RNA [K01982]
* 126328179: large subunit 28S/25S ribosomal RNA [K01982]
* 126328180: large subunit 28S/25S ribosomal RNA [K01982]
* 126328181: large subunit 28S/25S ribosomal RNA [K01982]
* 126328182: large subunit 28S/25S ribosomal RNA [K01982]
* 126328194: large subunit 28S/25S ribosomal RNA [K01982]
* 126328195: large subunit 28S/25S ribosomal RNA [K01982]
* 126328196: large subunit 28S/25S ribosomal RNA [K01982]
* 126328204: large subunit 28S/25S ribosomal RNA [K01982]
* 126328304: large subunit 28S/25S ribosomal RNA [K01982]
* 126328305: large subunit 28S/25S ribosomal RNA [K01982]
* 126328306: large subunit 28S/25S ribosomal RNA [K01982]
* 126328336: large subunit 28S/25S ribosomal RNA [K01982]
* 126328337: large subunit 28S/25S ribosomal RNA [K01982]
* 126328338: large subunit 28S/25S ribosomal RNA [K01982]
* 126328339: large subunit 28S/25S ribosomal RNA [K01982]
* 126328340: large subunit 28S/25S ribosomal RNA [K01982]
* 126328348: large subunit 28S/25S ribosomal RNA [K01982]
* 126328352: large subunit 28S/25S ribosomal RNA [K01982]
* 126328358: large subunit 28S/25S ribosomal RNA [K01982]
* 126328359: large subunit 28S/25S ribosomal RNA [K01982]
* 126328361: large subunit 28S/25S ribosomal RNA [K01982]
* 126328362: large subunit 28S/25S ribosomal RNA [K01982]
* 126328370: large subunit 28S/25S ribosomal RNA [K01982]
* 126328371: large subunit 28S/25S ribosomal RNA [K01982]
* 126328394: large subunit 28S/25S ribosomal RNA [K01982]
* 126328395: large subunit 28S/25S ribosomal RNA [K01982]
* 126328396: large subunit 28S/25S ribosomal RNA [K01982]
* 126328397: large subunit 28S/25S ribosomal RNA [K01982]
* 126328398: large subunit 28S/25S ribosomal RNA [K01982]
* 126328399: large subunit 28S/25S ribosomal RNA [K01982]
* 126328400: large subunit 28S/25S ribosomal RNA [K01982]
* 126328407: large subunit 28S/25S ribosomal RNA [K01982]
* 126328408: large subunit 28S/25S ribosomal RNA [K01982]
* 126328410: large subunit 28S/25S ribosomal RNA [K01982]
* 126328418: large subunit 28S/25S ribosomal RNA [K01982]
* 126328419: large subunit 28S/25S ribosomal RNA [K01982]
* 126328693: large subunit 28S/25S ribosomal RNA [K01982]
* 126328695: large subunit 28S/25S ribosomal RNA [K01982]
* 126328696: large subunit 28S/25S ribosomal RNA [K01982]
* 126328698: large subunit 28S/25S ribosomal RNA [K01982]
* 126328699: large subunit 28S/25S ribosomal RNA [K01982]
* 126328709: large subunit 28S/25S ribosomal RNA [K01982]
* 126328710: large subunit 28S/25S ribosomal RNA [K01982]
* 126328711: large subunit 28S/25S ribosomal RNA [K01982]
* 126328712: large subunit 28S/25S ribosomal RNA [K01982]
* 126328858: large subunit 28S/25S ribosomal RNA [K01982]
* 126328859: large subunit 28S/25S ribosomal RNA [K01982]
* 126328860: large subunit 28S/25S ribosomal RNA [K01982]
* 126328861: large subunit 28S/25S ribosomal RNA [K01982]
* 126328863: large subunit 28S/25S ribosomal RNA [K01982]
* 126328864: large subunit 28S/25S ribosomal RNA [K01982]
* 126328865: large subunit 28S/25S ribosomal RNA [K01982]
* 126328866: large subunit 28S/25S ribosomal RNA [K01982]
* 126328867: large subunit 28S/25S ribosomal RNA [K01982]
* 126328868: large subunit 28S/25S ribosomal RNA [K01982]
* 126328869: large subunit 28S/25S ribosomal RNA [K01982]
* 126328881: large subunit 28S/25S ribosomal RNA [K01982]
* 126328883: large subunit 28S/25S ribosomal RNA [K01982]
* 126328884: large subunit 28S/25S ribosomal RNA [K01982]
* 126328885: large subunit 28S/25S ribosomal RNA [K01982]
* 126328886: large subunit 28S/25S ribosomal RNA [K01982]
* 126328887: large subunit 28S/25S ribosomal RNA [K01982]
* 126328896: large subunit 28S/25S ribosomal RNA [K01982]
* 126328901: large subunit 28S/25S ribosomal RNA [K01982]
* 126328902: large subunit 28S/25S ribosomal RNA [K01982]
* 126328903: large subunit 28S/25S ribosomal RNA [K01982]
* 126328912: large subunit 28S/25S ribosomal RNA [K01982]
* 126328913: large subunit 28S/25S ribosomal RNA [K01982]
* 126328929: large subunit 28S/25S ribosomal RNA [K01982]
* 126328930: large subunit 28S/25S ribosomal RNA [K01982]
* 126328932: large subunit 28S/25S ribosomal RNA [K01982]
* 126328933: large subunit 28S/25S ribosomal RNA [K01982]
* 126328934: large subunit 28S/25S ribosomal RNA [K01982]
* 126328941: large subunit 28S/25S ribosomal RNA [K01982]
* 126328942: large subunit 28S/25S ribosomal RNA [K01982]
* 126328953: large subunit 28S/25S ribosomal RNA [K01982]
* 126328954: large subunit 28S/25S ribosomal RNA [K01982]
* 126328955: large subunit 28S/25S ribosomal RNA [K01982]
* 126328963: large subunit 28S/25S ribosomal RNA [K01982]
* 126328992: large subunit 28S/25S ribosomal RNA [K01982]
* 126328993: large subunit 28S/25S ribosomal RNA [K01982]
* 126328995: large subunit 28S/25S ribosomal RNA [K01982]
* 126328996: large subunit 28S/25S ribosomal RNA [K01982]
* 126328997: large subunit 28S/25S ribosomal RNA [K01982]
* 126328998: large subunit 28S/25S ribosomal RNA [K01982]
* 126328999: large subunit 28S/25S ribosomal RNA [K01982]
* 126329001: large subunit 28S/25S ribosomal RNA [K01982]
* 126329002: large subunit 28S/25S ribosomal RNA [K01982]
* 126329003: large subunit 28S/25S ribosomal RNA [K01982]
* 126329004: large subunit 28S/25S ribosomal RNA [K01982]
* 126329022: large subunit 28S/25S ribosomal RNA [K01982]
* 126329023: large subunit 28S/25S ribosomal RNA [K01982]
* 126329024: large subunit 28S/25S ribosomal RNA [K01982]
* 126329025: large subunit 28S/25S ribosomal RNA [K01982]
* 126329026: large subunit 28S/25S ribosomal RNA [K01982]
* 126329027: large subunit 28S/25S ribosomal RNA [K01982]
* 126329028: large subunit 28S/25S ribosomal RNA [K01982]
* 126329030: large subunit 28S/25S ribosomal RNA [K01982]
* 126329038: large subunit 28S/25S ribosomal RNA [K01982]
* 126329039: large subunit 28S/25S ribosomal RNA [K01982]
* 126329040: large subunit 28S/25S ribosomal RNA [K01982]
* 126329041: large subunit 28S/25S ribosomal RNA [K01982]
* 126329051: large subunit 28S/25S ribosomal RNA [K01982]
* 126329052: large subunit 28S/25S ribosomal RNA [K01982]
* 126329053: large subunit 28S/25S ribosomal RNA [K01982]
* 126329054: large subunit 28S/25S ribosomal RNA [K01982]
* 126329108: large subunit 28S/25S ribosomal RNA [K01982]
* 126329109: large subunit 28S/25S ribosomal RNA [K01982]
* 126329110: large subunit 28S/25S ribosomal RNA [K01982]
* 126329111: large subunit 28S/25S ribosomal RNA [K01982]
* 126329112: large subunit 28S/25S ribosomal RNA [K01982]
* 126329114: large subunit 28S/25S ribosomal RNA [K01982]
* 126329309: large subunit 28S/25S ribosomal RNA [K01982]
* 126329313: large subunit 28S/25S ribosomal RNA [K01982]
* 126329316: large subunit 28S/25S ribosomal RNA [K01982]
* 126329320: large subunit 28S/25S ribosomal RNA [K01982]
* 126329337: large subunit 28S/25S ribosomal RNA [K01982]
* 126329338: large subunit 28S/25S ribosomal RNA [K01982]
* 126329339: large subunit 28S/25S ribosomal RNA [K01982]
* 126329340: large subunit 28S/25S ribosomal RNA [K01982]
* 126329341: large subunit 28S/25S ribosomal RNA [K01982]
* 126329342: large subunit 28S/25S ribosomal RNA [K01982]
* 126329344: large subunit 28S/25S ribosomal RNA [K01982]
* 126329345: large subunit 28S/25S ribosomal RNA [K01982]
* 126329346: large subunit 28S/25S ribosomal RNA [K01982]
* 126329356: large subunit 28S/25S ribosomal RNA [K01982]
* 126329357: large subunit 28S/25S ribosomal RNA [K01982]
* 126329359: large subunit 28S/25S ribosomal RNA [K01982]
* 126329370: large subunit 28S/25S ribosomal RNA [K01982]
* 126329371: large subunit 28S/25S ribosomal RNA [K01982]
* 126329372: large subunit 28S/25S ribosomal RNA [K01982]
* 126329373: large subunit 28S/25S ribosomal RNA [K01982]
* 126329383: large subunit 28S/25S ribosomal RNA [K01982]
* 126329384: large subunit 28S/25S ribosomal RNA [K01982]
* 126329385: large subunit 28S/25S ribosomal RNA [K01982]
* 126329386: large subunit 28S/25S ribosomal RNA [K01982]
* 126329401: large subunit 28S/25S ribosomal RNA [K01982]
* 126329410: large subunit 28S/25S ribosomal RNA [K01982]
* 126329411: large subunit 28S/25S ribosomal RNA [K01982]
* 126329412: large subunit 28S/25S ribosomal RNA [K01982]
* 126329415: large subunit 28S/25S ribosomal RNA [K01982]
* 126329416: large subunit 28S/25S ribosomal RNA [K01982]
* 126329421: large subunit 28S/25S ribosomal RNA [K01982]
* 126329422: large subunit 28S/25S ribosomal RNA [K01982]
* 126329522: large subunit 28S/25S ribosomal RNA [K01982]
* 126329523: large subunit 28S/25S ribosomal RNA [K01982]
* 126329524: large subunit 28S/25S ribosomal RNA [K01982]
* 126329525: large subunit 28S/25S ribosomal RNA [K01982]
* 126329526: large subunit 28S/25S ribosomal RNA [K01982]
* 126329527: large subunit 28S/25S ribosomal RNA [K01982]
* 126329528: large subunit 28S/25S ribosomal RNA [K01982]
* 126329530: large subunit 28S/25S ribosomal RNA [K01982]
* 126329537: large subunit 28S/25S ribosomal RNA [K01982]
* 126329538: large subunit 28S/25S ribosomal RNA [K01982]
* 126329539: large subunit 28S/25S ribosomal RNA [K01982]
* 126329562: large subunit 28S/25S ribosomal RNA [K01982]
* 126329563: large subunit 28S/25S ribosomal RNA [K01982]
* 126329564: large subunit 28S/25S ribosomal RNA [K01982]
* 126329565: large subunit 28S/25S ribosomal RNA [K01982]
* 126329566: large subunit 28S/25S ribosomal RNA [K01982]
* 126329568: large subunit 28S/25S ribosomal RNA [K01982]
* 126329569: large subunit 28S/25S ribosomal RNA [K01982]
* 126329570: large subunit 28S/25S ribosomal RNA [K01982]
* 126329602: large subunit 28S/25S ribosomal RNA [K01982]
* 126329603: large subunit 28S/25S ribosomal RNA [K01982]
* 126329604: large subunit 28S/25S ribosomal RNA [K01982]
* 126329615: large subunit 28S/25S ribosomal RNA [K01982]
* 126329616: large subunit 28S/25S ribosomal RNA [K01982]
* 126329617: large subunit 28S/25S ribosomal RNA [K01982]
* 126329633: large subunit 28S/25S ribosomal RNA [K01982]
* 126329634: large subunit 28S/25S ribosomal RNA [K01982]
* 126329636: large subunit 28S/25S ribosomal RNA [K01982]
* 126329637: large subunit 28S/25S ribosomal RNA [K01982]
* 126329638: large subunit 28S/25S ribosomal RNA [K01982]
* 126329639: large subunit 28S/25S ribosomal RNA [K01982]
* 126329660: large subunit 28S/25S ribosomal RNA [K01982]
* 126329661: large subunit 28S/25S ribosomal RNA [K01982]
* 126329662: large subunit 28S/25S ribosomal RNA [K01982]
* 126329663: large subunit 28S/25S ribosomal RNA [K01982]
* 126329664: large subunit 28S/25S ribosomal RNA [K01982]
* 126329666: large subunit 28S/25S ribosomal RNA [K01982]
* 126329667: large subunit 28S/25S ribosomal RNA [K01982]
* 126329668: large subunit 28S/25S ribosomal RNA [K01982]
* 126329669: large subunit 28S/25S ribosomal RNA [K01982]
* 126329675: large subunit 28S/25S ribosomal RNA [K01982]
* 126329676: large subunit 28S/25S ribosomal RNA [K01982]
* 126329677: large subunit 28S/25S ribosomal RNA [K01982]
* 126329706: large subunit 28S/25S ribosomal RNA [K01982]
* 126329707: large subunit 28S/25S ribosomal RNA [K01982]
* 126329714: large subunit 28S/25S ribosomal RNA [K01982]
* 126329715: large subunit 28S/25S ribosomal RNA [K01982]
* 126329716: large subunit 28S/25S ribosomal RNA [K01982]
* 126329747: large subunit 28S/25S ribosomal RNA [K01982]
* 126329748: large subunit 28S/25S ribosomal RNA [K01982]
* 126329749: large subunit 28S/25S ribosomal RNA [K01982]
* 126329750: large subunit 28S/25S ribosomal RNA [K01982]
* 126329768: large subunit 28S/25S ribosomal RNA [K01982]
* 126329769: large subunit 28S/25S ribosomal RNA [K01982]
* 126329770: large subunit 28S/25S ribosomal RNA [K01982]
* 126329771: large subunit 28S/25S ribosomal RNA [K01982]
* 126329772: large subunit 28S/25S ribosomal RNA [K01982]
* 126329773: large subunit 28S/25S ribosomal RNA [K01982]
* 126329782: large subunit 28S/25S ribosomal RNA [K01982]
* 126329783: large subunit 28S/25S ribosomal RNA [K01982]
* 126329914: large subunit 28S/25S ribosomal RNA [K01982]
* 126329951: large subunit 28S/25S ribosomal RNA [K01982]
* 126329952: large subunit 28S/25S ribosomal RNA [K01982]
* 126329953: large subunit 28S/25S ribosomal RNA [K01982]
* 126329955: large subunit 28S/25S ribosomal RNA [K01982]
* 126329956: large subunit 28S/25S ribosomal RNA [K01982]
* 126329963: large subunit 28S/25S ribosomal RNA [K01982]
* 126329964: large subunit 28S/25S ribosomal RNA [K01982]
* 126329965: large subunit 28S/25S ribosomal RNA [K01982]
* 126330005: large subunit 28S/25S ribosomal RNA [K01982]
* 126330006: large subunit 28S/25S ribosomal RNA [K01982]
* 126330007: large subunit 28S/25S ribosomal RNA [K01982]
* 126330013: large subunit 28S/25S ribosomal RNA [K01982]
* 126330015: large subunit 28S/25S ribosomal RNA [K01982]
* 126330022: large subunit 28S/25S ribosomal RNA [K01982]
* 126330023: large subunit 28S/25S ribosomal RNA [K01982]
* 126330024: large subunit 28S/25S ribosomal RNA [K01982]
* 126330025: large subunit 28S/25S ribosomal RNA [K01982]
* 126330041: large subunit 28S/25S ribosomal RNA [K01982]
* 126330043: large subunit 28S/25S ribosomal RNA [K01982]
* 126330044: large subunit 28S/25S ribosomal RNA [K01982]
* 126330045: large subunit 28S/25S ribosomal RNA [K01982]
* 126330046: large subunit 28S/25S ribosomal RNA [K01982]
* 126330047: large subunit 28S/25S ribosomal RNA [K01982]
* 126330048: large subunit 28S/25S ribosomal RNA [K01982]
* 126330082: large subunit 28S/25S ribosomal RNA [K01982]
* 126330086: large subunit 28S/25S ribosomal RNA [K01982]
* 126330089: large subunit 28S/25S ribosomal RNA [K01982]
* 126330090: large subunit 28S/25S ribosomal RNA [K01982]
* 126330091: large subunit 28S/25S ribosomal RNA [K01982]
* 126330098: large subunit 28S/25S ribosomal RNA [K01982]
* 126330099: large subunit 28S/25S ribosomal RNA [K01982]
* 126330121: large subunit 28S/25S ribosomal RNA [K01982]
* 126330122: large subunit 28S/25S ribosomal RNA [K01982]
* 126330123: large subunit 28S/25S ribosomal RNA [K01982]
* 126330124: large subunit 28S/25S ribosomal RNA [K01982]
* 126330125: large subunit 28S/25S ribosomal RNA [K01982]
* 126330128: large subunit 28S/25S ribosomal RNA [K01982]
* 126330129: large subunit 28S/25S ribosomal RNA [K01982]
* 126330131: large subunit 28S/25S ribosomal RNA [K01982]
* 126330136: large subunit 28S/25S ribosomal RNA [K01982]
* 126330137: large subunit 28S/25S ribosomal RNA [K01982]
* 126330138: large subunit 28S/25S ribosomal RNA [K01982]
* 126330173: large subunit 28S/25S ribosomal RNA [K01982]
* 126330174: large subunit 28S/25S ribosomal RNA [K01982]
* 126330175: large subunit 28S/25S ribosomal RNA [K01982]
* 126330176: large subunit 28S/25S ribosomal RNA [K01982]
* 126330177: large subunit 28S/25S ribosomal RNA [K01982]
* 126330178: large subunit 28S/25S ribosomal RNA [K01982]
* 126330179: large subunit 28S/25S ribosomal RNA [K01982]
* 126330181: large subunit 28S/25S ribosomal RNA [K01982]
* 126330190: large subunit 28S/25S ribosomal RNA [K01982]
* 126330191: large subunit 28S/25S ribosomal RNA [K01982]
* 126330192: large subunit 28S/25S ribosomal RNA [K01982]
* 126330199: large subunit 28S/25S ribosomal RNA [K01982]
* 126330203: large subunit 28S/25S ribosomal RNA [K01982]
* 126330205: large subunit 28S/25S ribosomal RNA [K01982]
* 126330206: large subunit 28S/25S ribosomal RNA [K01982]
* 126330214: large subunit 28S/25S ribosomal RNA [K01982]
* 126330217: large subunit 28S/25S ribosomal RNA [K01982]
* 126330220: large subunit 28S/25S ribosomal RNA [K01982]
* 126330221: large subunit 28S/25S ribosomal RNA [K01982]
* 126330222: large subunit 28S/25S ribosomal RNA [K01982]
* 126330391: large subunit 28S/25S ribosomal RNA [K01982]
* 126330392: large subunit 28S/25S ribosomal RNA [K01982]
* 126330402: large subunit 28S/25S ribosomal RNA [K01982]
* 126330403: large subunit 28S/25S ribosomal RNA [K01982]
* 126330404: large subunit 28S/25S ribosomal RNA [K01982]
* 126330405: large subunit 28S/25S ribosomal RNA [K01982]
* 126330415: large subunit 28S/25S ribosomal RNA [K01982]
* 126330420: large subunit 28S/25S ribosomal RNA [K01982]
* 126330425: large subunit 28S/25S ribosomal RNA [K01982]
* 126330426: large subunit 28S/25S ribosomal RNA [K01982]
* 126330427: large subunit 28S/25S ribosomal RNA [K01982]
* 126330428: large subunit 28S/25S ribosomal RNA [K01982]
* 126330429: large subunit 28S/25S ribosomal RNA [K01982]
* 126330440: large subunit 28S/25S ribosomal RNA [K01982]
* 126330441: large subunit 28S/25S ribosomal RNA [K01982]
* 126330442: large subunit 28S/25S ribosomal RNA [K01982]
* 126330443: large subunit 28S/25S ribosomal RNA [K01982]
* 126330444: large subunit 28S/25S ribosomal RNA [K01982]
* 126330451: large subunit 28S/25S ribosomal RNA [K01982]
* 126330452: large subunit 28S/25S ribosomal RNA [K01982]
* 126330453: large subunit 28S/25S ribosomal RNA [K01982]
* 126330460: large subunit 28S/25S ribosomal RNA [K01982]
* 126330461: large subunit 28S/25S ribosomal RNA [K01982]
* 126330479: large subunit 28S/25S ribosomal RNA [K01982]
* 126330480: large subunit 28S/25S ribosomal RNA [K01982]
* 126330482: large subunit 28S/25S ribosomal RNA [K01982]
* 126330483: large subunit 28S/25S ribosomal RNA [K01982]
* 126330512: large subunit 28S/25S ribosomal RNA [K01982]
* 126330514: large subunit 28S/25S ribosomal RNA [K01982]
* 126330515: large subunit 28S/25S ribosomal RNA [K01982]
* 126330524: large subunit 28S/25S ribosomal RNA [K01982]
* 126330525: large subunit 28S/25S ribosomal RNA [K01982]
* 126330526: large subunit 28S/25S ribosomal RNA [K01982]
* 126330528: large subunit 28S/25S ribosomal RNA [K01982]
* 126330530: large subunit 28S/25S ribosomal RNA [K01982]
* 126330536: large subunit 28S/25S ribosomal RNA [K01982]
* 126330590: large subunit 28S/25S ribosomal RNA [K01982]
* 126330591: large subunit 28S/25S ribosomal RNA [K01982]
* 126330594: large subunit 28S/25S ribosomal RNA [K01982]
* 126330595: large subunit 28S/25S ribosomal RNA [K01982]
* 126330597: large subunit 28S/25S ribosomal RNA [K01982]
* 126330603: large subunit 28S/25S ribosomal RNA [K01982]
* 126330607: large subunit 28S/25S ribosomal RNA [K01982]
* 126330621: large subunit 28S/25S ribosomal RNA [K01982]
* 126330624: large subunit 28S/25S ribosomal RNA [K01982]
* 126330625: large subunit 28S/25S ribosomal RNA [K01982]
* 126330629: large subunit 28S/25S ribosomal RNA [K01982]
* 126330634: large subunit 28S/25S ribosomal RNA [K01982]
* 126330635: large subunit 28S/25S ribosomal RNA [K01982]
* 126330636: large subunit 28S/25S ribosomal RNA [K01982]
* 126330637: large subunit 28S/25S ribosomal RNA [K01982]
* 126330647: large subunit 28S/25S ribosomal RNA [K01982]
* 126330652: large subunit 28S/25S ribosomal RNA [K01982]
* 126330656: large subunit 28S/25S ribosomal RNA [K01982]
* 126330667: large subunit 28S/25S ribosomal RNA [K01982]
* 126330669: large subunit 28S/25S ribosomal RNA [K01982]
* 126330670: large subunit 28S/25S ribosomal RNA [K01982]
* 126330672: large subunit 28S/25S ribosomal RNA [K01982]
* 126330673: large subunit 28S/25S ribosomal RNA [K01982]
* 126330674: large subunit 28S/25S ribosomal RNA [K01982]
* 126330691: large subunit 28S/25S ribosomal RNA [K01982]
* 126330693: large subunit 28S/25S ribosomal RNA [K01982]
* 126330694: large subunit 28S/25S ribosomal RNA [K01982]
* 126330695: large subunit 28S/25S ribosomal RNA [K01982]
* 126330696: large subunit 28S/25S ribosomal RNA [K01982]
* 126330709: large subunit 28S/25S ribosomal RNA [K01982]
* 126330710: large subunit 28S/25S ribosomal RNA [K01982]
* 126330714: large subunit 28S/25S ribosomal RNA [K01982]
* 126330715: large subunit 28S/25S ribosomal RNA [K01982]
* 126330725: large subunit 28S/25S ribosomal RNA [K01982]
* 126330727: large subunit 28S/25S ribosomal RNA [K01982]
* 126330742: large subunit 28S/25S ribosomal RNA [K01982]
* 126330745: large subunit 28S/25S ribosomal RNA [K01982]
* 126330746: large subunit 28S/25S ribosomal RNA [K01982]
* 126330753: large subunit 28S/25S ribosomal RNA [K01982]
* 126330757: large subunit 28S/25S ribosomal RNA [K01982]
* 126330760: large subunit 28S/25S ribosomal RNA [K01982]
* 126330761: large subunit 28S/25S ribosomal RNA [K01982]
* 126330767: large subunit 28S/25S ribosomal RNA [K01982]
* 126330771: large subunit 28S/25S ribosomal RNA [K01982]
* 126330776: large subunit 28S/25S ribosomal RNA [K01982]
* 126330777: large subunit 28S/25S ribosomal RNA [K01982]
* 126330778: large subunit 28S/25S ribosomal RNA [K01982]
* 126330785: large subunit 28S/25S ribosomal RNA [K01982]
* 126330788: large subunit 28S/25S ribosomal RNA [K01982]
* 126330790: large subunit 28S/25S ribosomal RNA [K01982]
* 126330791: large subunit 28S/25S ribosomal RNA [K01982]
* 126330792: large subunit 28S/25S ribosomal RNA [K01982]
* 126330817: large subunit 28S/25S ribosomal RNA [K01982]
* 126330818: large subunit 28S/25S ribosomal RNA [K01982]
* 126330862: large subunit 28S/25S ribosomal RNA [K01982]
* 126331573: large subunit 28S/25S ribosomal RNA [K01982]
* 126331574: large subunit 28S/25S ribosomal RNA [K01982]
* 126331614: large subunit 28S/25S ribosomal RNA [K01982]
* 126331620: large subunit 28S/25S ribosomal RNA [K01982]
* 126331622: large subunit 28S/25S ribosomal RNA [K01982]
* 126331623: large subunit 28S/25S ribosomal RNA [K01982]
* 126331628: large subunit 28S/25S ribosomal RNA [K01982]
* 126331629: large subunit 28S/25S ribosomal RNA [K01982]
* 126331647: large subunit 28S/25S ribosomal RNA [K01982]
* 126331649: large subunit 28S/25S ribosomal RNA [K01982]
* 126331653: large subunit 28S/25S ribosomal RNA [K01982]
* 126331655: large subunit 28S/25S ribosomal RNA [K01982]
* 126331659: large subunit 28S/25S ribosomal RNA [K01982]
* 126331666: large subunit 28S/25S ribosomal RNA [K01982]
* 126331667: large subunit 28S/25S ribosomal RNA [K01982]
* 126331668: large subunit 28S/25S ribosomal RNA [K01982]
* 126331669: large subunit 28S/25S ribosomal RNA [K01982]
* 126331681: large subunit 28S/25S ribosomal RNA [K01982]
* 126331683: large subunit 28S/25S ribosomal RNA [K01982]
* 126331684: large subunit 28S/25S ribosomal RNA [K01982]
* 126331785: large subunit 28S/25S ribosomal RNA [K01982]
* 126331786: large subunit 28S/25S ribosomal RNA [K01982]
* 126331796: large subunit 28S/25S ribosomal RNA [K01982]
* 126331797: large subunit 28S/25S ribosomal RNA [K01982]
* 126331805: large subunit 28S/25S ribosomal RNA [K01982]
* 126331806: large subunit 28S/25S ribosomal RNA [K01982]
* 126331807: large subunit 28S/25S ribosomal RNA [K01982]
* 126331815: large subunit 28S/25S ribosomal RNA [K01982]
* 126331819: large subunit 28S/25S ribosomal RNA [K01982]
* 126331823: large subunit 28S/25S ribosomal RNA [K01982]
* 126331824: large subunit 28S/25S ribosomal RNA [K01982]
* 126331831: large subunit 28S/25S ribosomal RNA [K01982]
* 126331836: large subunit 28S/25S ribosomal RNA [K01982]
* 126331839: large subunit 28S/25S ribosomal RNA [K01982]
* 126331840: large subunit 28S/25S ribosomal RNA [K01982]
* 126331841: large subunit 28S/25S ribosomal RNA [K01982]
* 126331847: large subunit 28S/25S ribosomal RNA [K01982]
* 126331848: large subunit 28S/25S ribosomal RNA [K01982]
* 126331855: large subunit 28S/25S ribosomal RNA [K01982]
* 126331859: large subunit 28S/25S ribosomal RNA [K01982]
* 126331860: large subunit 28S/25S ribosomal RNA [K01982]
* 126331861: large subunit 28S/25S ribosomal RNA [K01982]
* 126331868: large subunit 28S/25S ribosomal RNA [K01982]
* 126331869: large subunit 28S/25S ribosomal RNA [K01982]
* 126331870: large subunit 28S/25S ribosomal RNA [K01982]
* 126331882: large subunit 28S/25S ribosomal RNA [K01982]
* 126331883: large subunit 28S/25S ribosomal RNA [K01982]
* 126331884: large subunit 28S/25S ribosomal RNA [K01982]
* 126332158: large subunit 28S/25S ribosomal RNA [K01982]
* 126332159: large subunit 28S/25S ribosomal RNA [K01982]
* 126332160: large subunit 28S/25S ribosomal RNA [K01982]
* 126332167: large subunit 28S/25S ribosomal RNA [K01982]
* 126332168: large subunit 28S/25S ribosomal RNA [K01982]
* 126332176: large subunit 28S/25S ribosomal RNA [K01982]
* 126332177: large subunit 28S/25S ribosomal RNA [K01982]
* 126332189: large subunit 28S/25S ribosomal RNA [K01982]
* 126332190: large subunit 28S/25S ribosomal RNA [K01982]
* 126332191: large subunit 28S/25S ribosomal RNA [K01982]
* 126332202: large subunit 28S/25S ribosomal RNA [K01982]
* 126332333: large subunit 28S/25S ribosomal RNA [K01982]
* 126332334: large subunit 28S/25S ribosomal RNA [K01982]
* 126332335: large subunit 28S/25S ribosomal RNA [K01982]
* 126332336: large subunit 28S/25S ribosomal RNA [K01982]
* 126332337: large subunit 28S/25S ribosomal RNA [K01982]
* 126332338: large subunit 28S/25S ribosomal RNA [K01982]
* 126332340: large subunit 28S/25S ribosomal RNA [K01982]
* 126332341: large subunit 28S/25S ribosomal RNA [K01982]
* 126332347: large subunit 28S/25S ribosomal RNA [K01982]
* 126332348: large subunit 28S/25S ribosomal RNA [K01982]
* 126332351: large subunit 28S/25S ribosomal RNA [K01982]
* 126332352: large subunit 28S/25S ribosomal RNA [K01982]
* 126332353: large subunit 28S/25S ribosomal RNA [K01982]
* 126332359: large subunit 28S/25S ribosomal RNA [K01982]
* 126332360: large subunit 28S/25S ribosomal RNA [K01982]
* 126332368: large subunit 28S/25S ribosomal RNA [K01982]
* 126332377: large subunit 28S/25S ribosomal RNA [K01982]
* 126332378: large subunit 28S/25S ribosomal RNA [K01982]
* 126332379: large subunit 28S/25S ribosomal RNA [K01982]
* 126332380: large subunit 28S/25S ribosomal RNA [K01982]
* 126332381: large subunit 28S/25S ribosomal RNA [K01982]
* 126332417: large subunit 28S/25S ribosomal RNA [K01982]
* 126332421: large subunit 28S/25S ribosomal RNA [K01982]
* 126332471: large subunit 28S/25S ribosomal RNA [K01982]
* 126332473: large subunit 28S/25S ribosomal RNA [K01982]
* 126332474: large subunit 28S/25S ribosomal RNA [K01982]
* 126332475: large subunit 28S/25S ribosomal RNA [K01982]
* 126332488: large subunit 28S/25S ribosomal RNA [K01982]
* 126332490: large subunit 28S/25S ribosomal RNA [K01982]
* 126332491: large subunit 28S/25S ribosomal RNA [K01982]
* 126332496: large subunit 28S/25S ribosomal RNA [K01982]
* 126332503: large subunit 28S/25S ribosomal RNA [K01982]
* 126332506: large subunit 28S/25S ribosomal RNA [K01982]
* 126332523: large subunit 28S/25S ribosomal RNA [K01982]
* 126332524: large subunit 28S/25S ribosomal RNA [K01982]
* 126332525: large subunit 28S/25S ribosomal RNA [K01982]
* 126332536: large subunit 28S/25S ribosomal RNA [K01982]
* 126332537: large subunit 28S/25S ribosomal RNA [K01982]
* 126332538: large subunit 28S/25S ribosomal RNA [K01982]
* 126332608: large subunit 28S/25S ribosomal RNA [K01982]
* 126332609: large subunit 28S/25S ribosomal RNA [K01982]
* 126332610: large subunit 28S/25S ribosomal RNA [K01982]
* 126332611: large subunit 28S/25S ribosomal RNA [K01982]
* 126332612: large subunit 28S/25S ribosomal RNA [K01982]
* 126332619: large subunit 28S/25S ribosomal RNA [K01982]
* 126332623: large subunit 28S/25S ribosomal RNA [K01982]
* 126332626: large subunit 28S/25S ribosomal RNA [K01982]
* 126332627: large subunit 28S/25S ribosomal RNA [K01982]
* 126332628: large subunit 28S/25S ribosomal RNA [K01982]
* 126332636: large subunit 28S/25S ribosomal RNA [K01982]
* 126332637: large subunit 28S/25S ribosomal RNA [K01982]
* 126332647: large subunit 28S/25S ribosomal RNA [K01982]
* 126332648: large subunit 28S/25S ribosomal RNA [K01982]
* 126332650: large subunit 28S/25S ribosomal RNA [K01982]
* 126332658: large subunit 28S/25S ribosomal RNA [K01982]
* 126332659: large subunit 28S/25S ribosomal RNA [K01982]
* 126332673: large subunit 28S/25S ribosomal RNA [K01982]
* 126332674: large subunit 28S/25S ribosomal RNA [K01982]
* 126332675: large subunit 28S/25S ribosomal RNA [K01982]
* 126332677: large subunit 28S/25S ribosomal RNA [K01982]
* 126332678: large subunit 28S/25S ribosomal RNA [K01982]
* 126332679: large subunit 28S/25S ribosomal RNA [K01982]
* 126332685: large subunit 28S/25S ribosomal RNA [K01982]
* 126332686: large subunit 28S/25S ribosomal RNA [K01982]
* 126332692: large subunit 28S/25S ribosomal RNA [K01982]
* 126332693: large subunit 28S/25S ribosomal RNA [K01982]
* 126332703: large subunit 28S/25S ribosomal RNA [K01982]
* 126332704: large subunit 28S/25S ribosomal RNA [K01982]
* 126332714: large subunit 28S/25S ribosomal RNA [K01982]
* 126332750: large subunit 28S/25S ribosomal RNA [K01982]
* 126332754: large subunit 28S/25S ribosomal RNA [K01982]
